Organism: Teladorsagia circumcincta. Proteins placed by automatic annotation (unreviewed entries).

Sub-pathway: (S)-dihydroorotate from bicarbonate
Step 2 of 3: aspartate carbamoyltransferase (EC 2.1.3.2); carbamoyl-phosphate synthase (glutamine-hydrolyzing) (EC 6.3.5.5); carbamoyl-phosphate synthase (ammonia) (EC 6.3.4.16). Genes: TELCIR_00711 (A0A2G9V3W9)
  carbamoyl phosphate + L-aspartate = N-carbamoyl-L-aspartate + phosphate + H(+) [RHEA:20013]
  hydrogencarbonate + L-glutamine + 2 ATP + H2O = carbamoyl phosphate + L-glutamate + 2 ADP + phosphate + 2 H(+) [RHEA:18633]
  hydrogencarbonate + NH4(+) + 2 ATP = carbamoyl phosphate + 2 ADP + phosphate + 2 H(+) [RHEA:18029]

Not placed at a step:
Other members. Genes: TELCIR_26100 (A0A2G9T4X3), TELCIR_19503 (A0A2G9TM52), TELCIR_15826 (A0A2G9TYU2), TELCIR_07379 (A0A2G9UKG4), TELCIR_07380 (A0A2G9UKH0), TELCIR_03418 (A0A2G9UWQ2)

Pathway: UMP biosynthesis via de novo pathway (pyrimidine metabolism) in Teladorsagia circumcincta.
